Purine nucleoside salvage in Actinomadura meyerae

Class: Purine metabolism. Proteins placed by automatic annotation (unreviewed entries).

Member: purine-nucleoside phosphorylase (EC 2.4.2.1). Genes: SAMN05443665_100222 (A0A239CYZ2)
  a purine 2'-deoxy-D-ribonucleoside + phosphate = a purine nucleobase + 2-deoxy-alpha-D-ribose 1-phosphate [RHEA:36431]
